# RNA biosynthesis > DNA-dependent RNA polymerase (Pol) complexes > Pol I catalytic components > subunit 1

Organism: Petunia axillaris
Source: MapMan bin assignment (PLAZA 5.0)

Genes assigned to this bin (1):
- Peaxi162Scf03258g00019

Identifier: 15.1.1.1
Parent bin: RNA biosynthesis > DNA-dependent RNA polymerase (Pol) complexes > Pol I catalytic components
